Galactose metabolism in Thermomonospora cellulosilytica

Class: Carbohydrate metabolism. Proteins placed by automatic annotation (unreviewed entries).

Member: UDP-glucose--hexose-1-phosphate uridylyltransferase (EC 2.7.7.12). Genes: HNR21_004258 (A0A7W3N0P1)
  alpha-D-galactose 1-phosphate + UDP-alpha-D-glucose = alpha-D-glucose 1-phosphate + UDP-alpha-D-galactose [RHEA:13989]
Member: UDP-glucose 4-epimerase (EC 5.1.3.2). Genes: HNR21_000057 (A0A7W3MSN2)
  UDP-alpha-D-glucose = UDP-alpha-D-galactose [RHEA:22168]
